# Cyanoamino acid metabolism - Pelagibacterium halotolerans
KEGG pathway phl00460
Organism: Pelagibacterium halotolerans (Prokaryotes > Bacteria > Alphaproteobacteria > Pelagibacterium)
The steps and any description are KEGG's general ones. This genome's genes are matched to them by orthology.
Class: Metabolism > Metabolism of other amino acids

Reactions:
- 3-Cyano-L-alanine => gamma-Glutamyl-beta-cyanoalanine. 3-Cyano-L-alanine + L-Glutamate <=> gamma-Glutamyl-beta-cyanoalanine + H2O (R03970, EC 2.3.2.2). Catalysed by gamma-glutamyltranspeptidase / glutathione hydrolase: KKY_3761, KKY_934.
- 3-Aminopropiononitrile => gamma-Glutamyl-beta-aminopropiononitrile. 3-Aminopropiononitrile + L-Glutamate <=> gamma-Glutamyl-beta-aminopropiononitrile + H2O (R03971, EC 2.3.2.2). Catalysed by gamma-glutamyltranspeptidase / glutathione hydrolase: KKY_3761, KKY_934.
- Dhurrin => (S)-4-Hydroxymandelonitrile. Dhurrin + H2O <=> (S)-4-Hydroxymandelonitrile + beta-D-Glucose (R10035, EC 3.2.1.21). Catalysed by beta-glucosidase: KKY_1244; beta-glucosidase: KKY_432.
- Glycine <=> L-Serine. 5,10-Methylenetetrahydrofolate + Glycine + H2O <=> Tetrahydrofolate + L-Serine (R00945, EC 2.1.2.1). Catalysed by glycine hydroxymethyltransferase: KKY_1123.
- Prunasin => Mandelonitrile. Prunasin + H2O <=> Mandelonitrile + D-Glucose (R02558, EC 3.2.1.21). Catalysed by beta-glucosidase: KKY_1244; beta-glucosidase: KKY_432.
- Amygdalin => Prunasin. Prunasin + D-Glucose <=> Amygdalin + H2O (R02985, EC 3.2.1.21). Catalysed by beta-glucosidase: KKY_1244; beta-glucosidase: KKY_432.
- Lotaustralin => (2R)-2-Hydroxy-2-methylbutanenitrile. Lotaustralin + H2O <=> (2R)-2-Hydroxy-2-methylbutanenitrile + beta-D-Glucose (R10039, EC 3.2.1.21). Catalysed by beta-glucosidase: KKY_1244; beta-glucosidase: KKY_432.
- Linamarin => Acetone cyanohydrin. Linamarin + H2O <=> Acetone cyanohydrin + beta-D-Glucose (R10040, EC 3.2.1.21). Catalysed by beta-glucosidase: KKY_1244; beta-glucosidase: KKY_432.
